A KEGG organism pathway
Organism: Blattabacterium sp. BPLAN (Periplaneta americana) (Prokaryotes > Bacteria > Bacteroidota > Blattabacterium)
Derived from the reference map by orthology, which does not show that the pathway is active here.

Reactions
- Nicotinate D-ribonucleotide <=> Deamino-NAD+. ATP + Nicotinate D-ribonucleotide <=> Diphosphate + Deamino-NAD+ (R03005, EC 2.7.7.18). Catalysed by nicotinate-nucleotide adenylyltransferase: nadD (BPLAN_313).
- Deamino-NAD+ => NAD+. ATP + Deamino-NAD+ + Ammonia <=> AMP + Diphosphate + NAD+ (R00189, EC 6.3.1.5). Catalysed by NAD+ synthase: nadE (BPLAN_069).
- Succinate semialdehyde => Succinate. Succinate semialdehyde + NAD+ + H2O <=> Succinate + NADH + H+ (R00713, EC 1.2.1.16). Catalysed by succinate-semialdehyde dehydrogenase / glutarate-semialdehyde dehydrogenase: sad (BPLAN_519).
- Succinate semialdehyde => Succinate. Succinate semialdehyde + NADP+ + H2O <=> Succinate + NADPH + H+ (R00714, EC 1.2.1.16, 1.2.1.79). Catalysed by succinate-semialdehyde dehydrogenase / glutarate-semialdehyde dehydrogenase: sad.
- Nicotinate D-ribonucleotide <=> Nicotinate. Nicotinate D-ribonucleotide + Diphosphate + ADP + Orthophosphate <=> Nicotinate + 5-Phospho-alpha-D-ribose 1-diphosphate + ATP + H2O + H+ (R01724, EC 6.3.4.21). Catalysed by nicotinate phosphoribosyltransferase: pncB (BPLAN_428).
- Nicotinate D-ribonucleotide => Nicotinate D-ribonucleoside. Nicotinate D-ribonucleotide + H2O <=> Nicotinate D-ribonucleoside + Orthophosphate (R03346, EC 3.1.3.5). Catalysed by 5'/3'-nucleotidase: surE (BPLAN_149).
- Nicotinate D-ribonucleoside <=> Nicotinate. Nicotinate D-ribonucleoside + Orthophosphate <=> Nicotinate + alpha-D-Ribose 1-phosphate + H+ (R02295, EC 2.4.2.1). Catalysed by purine-nucleoside phosphorylase: xapA (BPLAN_265).
- Nicotinamide D-ribonucleotide <=> NAD+. ATP + Nicotinamide D-ribonucleotide <=> Diphosphate + NAD+ (R00137, EC 2.7.7.18). Catalysed by nicotinate-nucleotide adenylyltransferase: nadD.
- NAD+ => NADP+. ATP + NAD+ <=> ADP + NADP+ (R00104, EC 2.7.1.23). Catalysed by NAD+ kinase: ppnK (BPLAN_548).
- Nicotinamide D-ribonucleotide => Nicotinamide-beta-riboside. Nicotinamide D-ribonucleotide + H2O <=> Nicotinamide-beta-riboside + Orthophosphate (R02323, EC 3.1.3.5). Catalysed by 5'/3'-nucleotidase: surE.
- Nicotinamide-beta-riboside <=> Nicotinamide. Nicotinamide-beta-riboside + Orthophosphate <=> Nicotinamide + alpha-D-Ribose 1-phosphate (R02294, EC 2.4.2.1). Catalysed by purine-nucleoside phosphorylase: xapA.

This pathway is Nicotinate and nicotinamide metabolism - Blattabacterium sp. BPLAN (Periplaneta americana).
KEGG pathway bpi00760
Class: Metabolism > Metabolism of cofactors and vitamins
